Heparan sulfate biosynthesis in Labeo rohita

Class: Glycan metabolism. Proteins placed by automatic annotation (unreviewed entries).

Member: [heparan sulfate]-glucosamine N-sulfotransferase (EC 2.8.2.8). Genes: ROHU_011969 (A0A498LKM6), ROHU_005846 (A0A498MUM6)
  alpha-D-glucosaminyl-[heparan sulfate](n) + 3'-phosphoadenylyl sulfate = N-sulfo-alpha-D-glucosaminyl-[heparan sulfate](n) + adenosine 3',5'-bisphosphate + 2 H(+) [RHEA:21980]
Member: protein xylosyltransferase (EC 2.4.2.26). Genes: ROHU_012278 (A0A498LEN5), ROHU_005713 (A0A498M6Q1), ROHU_018575 (A0A498N501)
  L-seryl-[protein] + UDP-alpha-D-xylose = 3-O-(beta-D-xylosyl)-L-seryl-[protein] + UDP + H(+) [RHEA:50192]
Other members. Genes: ROHU_033803 (A0A498L8Y4), ROHU_030947 (A0A498LR50), ROHU_022405 (A0A498MTN6), ROHU_021457 (A0A498N192), ROHU_019779 (A0A498N404)
